Organism: Kluyvera georgiana ATCC 51603. Proteins placed by automatic annotation (unreviewed entries).

Other members. Genes: purR (M989_02494, A0A1B7JX93)

Pathway: purine nucleotide biosynthesis (purine metabolism) in Kluyvera georgiana ATCC 51603.
